Pyridoxine 5'-phosphate biosynthesis in Photobacterium carnosum

Class: Cofactor biosynthesis. Proteins placed by automatic annotation (unreviewed entries).

Sub-pathway: pyridoxine 5'-phosphate from D-erythrose 4-phosphate
Step 1 of 5: erythrose-4-phosphate dehydrogenase (EC 1.2.1.72). Genes: epd (CIK00_17915, A0A2N4UNE9)
  D-erythrose 4-phosphate + NAD(+) + H2O = 4-phospho-D-erythronate + NADH + 2 H(+) [RHEA:12056]
Step 2 of 5: 4-phosphoerythronate dehydrogenase (EC 1.1.1.290). Genes: pdxB (CIK00_13390, A0A2N4UR17)
  4-phospho-D-erythronate + NAD(+) = (R)-3-hydroxy-2-oxo-4-phosphooxybutanoate + NADH + H(+) [RHEA:18829]
Step 3 of 5: phosphoserine transaminase (EC 2.6.1.52). Genes: serC (CIK00_01000, A0A2N4UX68)
  O-phospho-L-serine + 2-oxoglutarate = 3-phosphooxypyruvate + L-glutamate [RHEA:14329]
  4-(phosphooxy)-L-threonine + 2-oxoglutarate = (R)-3-hydroxy-2-oxo-4-phosphooxybutanoate + L-glutamate [RHEA:16573]
Step 4 of 5: 4-hydroxythreonine-4-phosphate dehydrogenase (EC 1.1.1.262). Genes: pdxA (CIK00_12600, A0A2N4UR99)
  4-(phosphooxy)-L-threonine + NAD(+) = 3-amino-2-oxopropyl phosphate + CO2 + NADH [RHEA:32275]
Step 5 of 5: pyridoxine 5'-phosphate synthase (EC 2.6.99.2). Genes: pdxJ (CIK00_17755, A0A2N4UND6)
  3-amino-2-oxopropyl phosphate + 1-deoxy-D-xylulose 5-phosphate = pyridoxine 5'-phosphate + phosphate + 2 H2O + H(+) [RHEA:15265]
